FMN biosynthesis in Aliishimia ponticola

Class: Cofactor biosynthesis. Proteins placed by automatic annotation (unreviewed entries).

Sub-pathway: FMN from riboflavin (ATP route)
Step 1 of 1: riboflavin kinase (EC 2.7.1.26); FAD synthase (EC 2.7.7.2). Genes: E4Z66_08635 (A0A4S4NE20)
  riboflavin + ATP = FMN + ADP + H(+) [RHEA:14357]
  FMN + ATP + H(+) = FAD + diphosphate [RHEA:17237]
